Clusters of the STRING functional association network
Organism: Collinsella aerofaciens
Each line gives the genes, then the name.

manZ_1, frlD_1, manX_1, manY_1, manZ_2, CUN64327.1, frlB_1, manX_2, manY_2, manZ_3, frlB_2, frlB_3, yvyI, manX_3, levE, agaC_1, manZ_4, sorB, gmuE, frlB_4, CUO02216.1, CUO02254.1, agaC_2, manZ_5, frlB_5, frlD_2, manX_4, CUO03390.1, agaC_3, manZ_6, iolI, frlB_6 -> Import into cell, and SIS domain
manZ_1, manX_1, manY_1, manZ_2, CUN64327.1, manX_2, manY_2, manZ_3, yvyI, manX_3, levE, agaC_1, manZ_4, sorB, gmuE, CUO02216.1, CUO02254.1, agaC_2, manZ_5, manX_4, CUO03390.1, agaC_3, manZ_6 -> Import into cell
manZ_1, manY_2, manZ_3, manX_3, levE, agaC_1, manZ_4, sorB, CUO02216.1, CUO02254.1, agaC_2, manZ_5, manX_4, CUO03390.1, agaC_3, manZ_6 -> Import into cell
manY_2, manZ_3, CUO02216.1, CUO02254.1, agaC_2, manZ_5 -> Phosphotransferase system (PTS)
manZ_1, manX_3, levE, agaC_1, manZ_4, sorB -> PTS system sorbose subfamily IIB component, and PTS system mannose/fructose/sorbose family IID component
manX_1, manY_1, manZ_2, manX_2, yvyI, gmuE -> Fructose and mannose metabolism
frlD_1, frlB_1, frlB_3, frlB_5, frlD_2, iolI -> Fructosamine deglycase FrlB, SIS domain 1, and pfkB family carbohydrate kinase
hrsA, dxs_2, tktA_1, tal_2, kbaZ -> Thiamin diphosphate-binding fold, and Pentose shunt
gtaB, CUN34450.1, malL, yveA, CUN86253.1, ugpA, ycjP, ugpC_2, malP_1, malQ, galE, CUN90224.1, mro, lacR_1, CUN91570.1, CUN91628.1, galT, galK, CUN93976.1, apu, glgA, glgC_1, glgC_2, malP_2, glgB -> Mixed, incl. Starch and sucrose metabolism, and Galactose metabolic process
CUN34450.1, malL, yveA, CUN86253.1, ugpA, ycjP, ugpC_2, malP_1, malQ, CUN93976.1, apu, glgA, glgC_1, glgC_2, malP_2, glgB -> Starch and sucrose metabolism, and Alpha-amylase domain
CUN34450.1, malL, yveA, malP_1, malQ, apu, glgA, glgC_1, glgC_2, malP_2, glgB -> Starch and sucrose metabolism
glgA, glgC_1, glgC_2, malP_2, glgB -> Glycogen biosynthesis, and Nucleotidyl transferase
gtaB, galE, CUN90224.1, galT, galK -> Galactose metabolic process
spxA, CUN78009.1, murQ, ybbH, CUN78147.1, bin3 -> Mixed, incl. SIS domain, and VanZ-like
yurK_1, yvoA_2, yvoA_3, gmuR, treR, purR, CUN86615.1, yvoA_5, yvoA_6, frlR, yvoA_7, yurK_2 -> Chorismate pyruvate-lyase/UbiC transcription regulator-associated domain superfamily
yurK_1, yvoA_2, yvoA_3, gmuR, treR, frlR -> Chorismate pyruvate-lyase/UbiC transcription regulator-associated domain superfamily
CUN34516.1, uxaC, uxaB, garD, CUN44902.1, pehA, CUN44955.1, pemA, CUN45003.1, yteR, CUN45063.1, CUN45137.1, gno, lutR, gntT, ydfH_1, CUN61467.1, CUN61496.1, CUN65668.1, ltaE, bar, CUN99674.1 -> Mixed, incl. Pentose and glucuronate interconversions, and Alpha/Beta hydrolase fold
uxaC, uxaB, garD, CUN44902.1, pehA, pemA, CUN45003.1, yteR, CUN45063.1, ydfH_1 -> Mixed, incl. Pentose and glucuronate interconversions, and Pectin lyase fold
pehA, pemA, CUN45003.1, yteR, CUN45063.1 -> Pectin lyase fold, and Xylose isomerase-like TIM barrel
CUN44955.1, CUN61467.1, CUN61496.1, CUN65668.1, ltaE, bar -> Mixed, incl. GNAT domain, and Beta-eliminating lyase
asnS, lysS, ileS, leuS, pheS, pheT, metG_1, hisS, aspS, gatC, gatA, gatB_1, proS, metG_2, tyrS, gltX, gltX1, argS, trpS2 -> Aminoacyl-tRNA biosynthesis
CUN38996.1, CUN39018.1, CUN39038.1, mshA, fabG_2, menD, clpB_1, CUN39235.1, CUN39248.1, CUN39268.1, wcaJ_1, cap8A, ywqD, ywqE, CUN44202.1, rfbD, kfoC_1, rfbC, CUN53158.1, tagH, kfoC_2, hyaD_1, kfoC_3, hyaD_2, kfoC_4, glfT1, wcaJ_2, CUN94396.1, CUN94424.1, CUN94462.1, hyaD_3, CUN94536.1, CUN94576.1, hyaD_4, CUN94668.1, wzxC, ugd_1, rmlB, rmlA1, CUN98353.1, CUN98378.1, hyaD_5, CUN98443.1, kfoC_5, pimA, CUN98604.1, CUN98640.1, CUN98672.1, ugd_2, CUN99868.1, CUN99910.1, yqfA, CUN99983.1 -> Mixed, incl. Nucleotide-diphospho-sugar transferases, and Polysaccharide biosynthetic process
CUN38996.1, CUN39018.1, CUN39038.1, mshA, fabG_2, menD, clpB_1, CUN39235.1, CUN39248.1, CUN39268.1, wcaJ_1, cap8A, ywqD, ywqE, CUN44202.1, rfbD, kfoC_1, rfbC, CUN53158.1, tagH, kfoC_2, hyaD_1, kfoC_3, hyaD_2, kfoC_4, glfT1, wcaJ_2, CUN94396.1, CUN94424.1, CUN94462.1, hyaD_3, CUN94536.1, CUN94576.1, hyaD_4, CUN94668.1, wzxC, ugd_1, rmlB, rmlA1, CUN98353.1, CUN98378.1, hyaD_5, CUN98443.1, kfoC_5, CUN98604.1, CUN98640.1, CUN98672.1, ugd_2 -> Mixed, incl. Nucleotide-diphospho-sugar transferases, and Polysaccharide biosynthetic process
CUN38996.1, rfbD, kfoC_1, rfbC, CUN53158.1, tagH, kfoC_2, hyaD_1, kfoC_3, hyaD_2, kfoC_4, glfT1, CUN94396.1, CUN94424.1, CUN94462.1, hyaD_3, CUN94536.1, CUN94576.1, hyaD_4, CUN94668.1, wzxC, ugd_1, rmlB, rmlA1, CUN98353.1, CUN98378.1, hyaD_5, CUN98443.1, kfoC_5, CUN98604.1, CUN98640.1, CUN98672.1, ugd_2 -> Mixed, incl. Nucleotide-diphospho-sugar transferases, and Nucleotide-sugar metabolic process
CUN38996.1, rfbD, kfoC_1, rfbC, CUN53158.1, tagH, kfoC_2, hyaD_1, kfoC_3, hyaD_2, kfoC_4, glfT1, wzxC, ugd_1, rmlB, rmlA1, CUN98353.1, CUN98378.1, hyaD_5, CUN98443.1, kfoC_5, CUN98604.1, CUN98640.1, CUN98672.1, ugd_2 -> Glycosyltransferase 2-like, and Polysaccharide biosynthetic process
CUN38996.1, rfbD, kfoC_1, rfbC, CUN53158.1, tagH, kfoC_2, hyaD_1, kfoC_3, hyaD_2, kfoC_4, glfT1, wzxC, ugd_1, rmlB, rmlA1, kfoC_5, CUN98604.1, ugd_2 -> Glycosyltransferase 2-like, and Nucleotide-sugar metabolic process
CUN53158.1, tagH, kfoC_2, hyaD_1, kfoC_3, hyaD_2, kfoC_4, glfT1, kfoC_5, CUN98604.1 -> Glycosyltransferase 2-like
kfoC_2, hyaD_1, kfoC_3, hyaD_2, kfoC_4 -> Glycosyltransferase like family 2, and Glycosyltransferase like family 2
lysS, ileS, leuS, pheS, pheT, metG_1, proS, metG_2, tyrS, gltX, gltX1, argS -> Aminoacyl-tRNA synthetase
CUN38996.1, rfbC, rmlB, rmlA1, ugd_2 -> Polyketide sugar unit biosynthesis, and Nucleotide-sugar biosynthetic process
lysS, ileS, leuS, metG_1, proS, gltX1, argS -> Aminoacyl-tRNA synthetase, class Ia, anticodon-binding, and tRNA-binding domain
CUN94396.1, CUN94424.1, CUN94462.1, hyaD_3, CUN94536.1, CUN94576.1, hyaD_4, CUN94668.1 -> Glycosylation, and Nucleotide-diphospho-sugar transferases
CUN39018.1, CUN39038.1, mshA, fabG_2, menD, clpB_1, CUN39235.1, CUN39248.1, CUN39268.1, wcaJ_1, cap8A, ywqD, ywqE, CUN44202.1, wcaJ_2 -> Mixed, incl. Bacterial sugar transferase, and Manganese ion binding
CUN39018.1, CUN39038.1, mshA, fabG_2, menD, clpB_1, CUN39235.1, CUN39248.1, CUN39268.1, wcaJ_1 -> Mixed, incl. Thiamine pyrophosphate, and Bacterial sugar transferase
CUN39038.1, mshA, fabG_2, menD, clpB_1 -> Mixed, incl. Thiamine pyrophosphate, and ClpA/B family
cap8A, ywqD, ywqE, CUN44202.1, wcaJ_2 -> Mixed, incl. AAA domain, and Bacterial sugar transferase
pimA, CUN99868.1, CUN99910.1, yqfA, CUN99983.1 -> Mixed, incl. Glycosyltransferase Family 4, and CBS domain
CUN50342.1, CUN50367.1, xerD, CUN82637.1, penP, CUN82816.1, CUN82842.1 -> Mixed, incl. DNA integration, and Zinc-ribbon domain
ywpJ_1, yidA_1, ybjI_1, yidA_2, thiE, CUN62005.1, thiM, CUN62076.1, cysB, CUN68118.1, pdxK, CUN68605.1, ywpJ_2, ybjI_2, thiD, ybjI_3, lytC, pdxT, pdxS, gabR -> HAD-superfamily hydrolase, subfamily IIB, and Organic hydroxy compound biosynthetic process
ywpJ_1, yidA_1, ybjI_1, yidA_2, thiE, CUN62005.1, thiM, CUN62076.1, cysB, CUN68605.1, ywpJ_2, ybjI_2, thiD, ybjI_3, lytC -> HAD-superfamily hydrolase, subfamily IIB, and Thiamine biosynthetic process
